Organism: Ignisphaera aggregans DSM 17230. Proteins placed by automatic annotation (unreviewed entries).

Sub-pathway: NAD(+) from deamido-NAD(+) (ammonia route)
Step 1 of 1: NAD(+) synthase (EC 6.3.1.5). Genes: nadE (Igag_0935, E0STY5)
  deamido-NAD(+) + NH4(+) + ATP = AMP + diphosphate + NAD(+) + H(+) [RHEA:21188]

Sub-pathway: NAD(+) from nicotinamide D-ribonucleotide
Step 1 of 1: nicotinamide-nucleotide adenylyltransferase (EC 2.7.7.1). Genes: Igag_0038 (E0SPE8)
  beta-nicotinamide D-ribonucleotide + ATP + H(+) = diphosphate + NAD(+) [RHEA:21360]

Sub-pathway: nicotinate D-ribonucleotide from nicotinate
Step 1 of 1: nicotinate phosphoribosyltransferase (EC 6.3.4.21). Genes: Igag_1210 (E0SP89)
  5-phospho-alpha-D-ribose 1-diphosphate + nicotinate + ATP + H2O = nicotinate beta-D-ribonucleotide + ADP + phosphate + diphosphate [RHEA:36163]

Pathway: NAD(+) biosynthesis (cofactor biosynthesis) in Ignisphaera aggregans DSM 17230.
